Organism: Melaminivora suipulveris SC2-9, genome GCF_003008575.1 (Betaproteobacteria); 7 of 8 orthologous groups of one pathway present.

- PlsC, 1-acyl-sn-glycerol-3-phosphate acyltransferase (COG0204; EC 2.3.1.51): C6568_RS05925 (WP_106685375.1, 251 aa), C6568_RS08510 (WP_199792819.1, 261 aa), C6568_RS10770 (WP_106684111.1, 642 aa), C6568_RS12285 (WP_106684368.1, 253 aa)
- CdsA, CDP-diglyceride synthetase (COG0575; EC 2.7.7.41): C6568_RS17625 (WP_106685237.1, 287 aa)
- Cls, Phosphatidylserine/phosphatidylglycerophosphate/cardiolipin synthase (COG1502; EC 2.7.8.8): C6568_RS02745 (WP_106682766.1, 626 aa), C6568_RS11660 (WP_106684263.1, 412 aa), C6568_RS12355 (WP_106684381.1, 464 aa), C6568_RS13075 (WP_106684507.1, 409 aa)
- Psd, Phosphatidylserine decarboxylase (COG0688; EC 4.1.1.65): C6568_RS16180 (WP_106685052.1, 281 aa)
- PgsA, Phosphatidylglycerophosphate synthase (COG0558; EC 2.7.8.5): C6568_RS15715 (WP_106684969.1, 188 aa)
- PgpA, Phosphatidylglycerophosphatase A (COG1267; EC 3.1.3.27): C6568_RS07220 (WP_106683504.1, 170 aa)
- PgpB, Membrane-associated phospholipid phosphatase (COG0671; EC 3.1.3.27): C6568_RS05595 (WP_106683273.1, 359 aa), C6568_RS10840 (WP_106685470.1, 287 aa)
Not found in this genome: PlsB (COG2937)

Pathway or system: Phospholipid biosynthesis.
